Organism: Franzmannia pantelleriensis. Proteins placed by automatic annotation (unreviewed entries).

Member: aconitate hydratase (EC 4.2.1.3); 2-methylisocitrate dehydratase (EC 4.2.1.99). Genes: SAMN05192555_106178 (A0A1G9MBI0)
  citrate = D-threo-isocitrate [RHEA:10336]
  (2S,3R)-3-hydroxybutane-1,2,3-tricarboxylate = 2-methyl-cis-aconitate + H2O [RHEA:17941]
Member: methylisocitrate lyase (EC 4.1.3.30). Genes: prpB (SAMN05192555_10732, A0A1G9N440)
  (2S,3R)-3-hydroxybutane-1,2,3-tricarboxylate = pyruvate + succinate [RHEA:16809]

Pathway: propanoate degradation (organic acid metabolism) in Franzmannia pantelleriensis.
